MapMan bin: Coenzyme metabolism > iron-sulfur cluster assembly machinery > plastidial SUF system > assembly phase > redox-dependent maturation factor (SUF-E1/BolA1)
Species: Spirodela polyrhiza
Database: MapMan bin assignment (MapMan store resource 545)
Identifier: 7.11.1.1.5
Parent bin: Coenzyme metabolism > iron-sulfur cluster assembly machinery > plastidial SUF system > assembly phase

Genes assigned to this bin (2):
- spipo12g0020400
- spipo10g0032500
